LOC103860578 targets
Brassica rapa, PlantRegMap

Product: transcription factor PIF7
Method: promoter motif matches that lie in conserved elements or pass the FunTFBS conservation filter

Targets with a functional binding site (FunTFBS) (637):
LOC103830611, LOC103855346, LOC103871228, LOC103841127, LOC103865468, LOC103866306, LOC103846147, LOC103829124, LOC103841869, LOC103873580, LOC103864267, LOC103831203, LOC103873362, LOC103846381, LOC103841077, LOC103841890, LOC103854349, LOC103834051, LOC103872324, LOC103870321, LOC103834271, LOC103852425, LOC103845093, LOC103852521, LOC103846455,
LOC103854663, LOC103869441, LOC103832304, LOC103847073, LOC103874685, LOC103841592, LOC103854867, LOC103855233, LOC103850671, LOC103871871, LOC103840823, LOC103835407, LOC103840411, LOC103873919, LOC103838016, LOC103836875, LOC103842973, LOC103865296, LOC103865628, LOC103865847, LOC103845276, LOC103850232, LOC103838951, LOC103871753, LOC103833370,
LOC103845613, LOC103865421, LOC103853211, LOC103858549, LOC103846348, LOC103832483, LOC103859118, LOC103829177, LOC103867196, LOC103855917, LOC103859080, LOC103873267, LOC103836471, LOC103868664, LOC103837069, LOC103837555, LOC103873762, LOC103842048, LOC103873785, LOC103834041, LOC103861769, LOC103862135, LOC103875224, LOC103836949, LOC103873024,
LOC103830511, LOC103843755, LOC103863183, LOC103836570, LOC103866432, LOC103836470, LOC103852570, LOC103854013, LOC103857678, LOC103833856, LOC103873648, LOC103853785, LOC103852546, LOC103833000, LOC103863232, LOC103859883, LOC103832106, LOC103874499, LOC103832796, LOC103835480, LOC103839568, LOC103871513, LOC103866271, LOC103871143, LOC103863432,
LOC103872751, LOC103832422, LOC103845293, LOC103855100, LOC103861346, LOC103837891, LOC103833081, LOC103846683, LOC103835203, LOC103848630, LOC103864419, LOC103832077, LOC103832182, LOC103861574, LOC103842499, TRNAR-CCU, LOC103851016, LOC103859846, LOC103842067, LOC103840210, LOC103842104, LOC103846891, LOC103861904, LOC103855280, LOC103835872,
LOC103869045, LOC103869500, LOC103836097, LOC103861091, LOC103832610, LOC103845095, LOC103857913, LOC103843662, LOC103864292, LOC103831978, LOC103839512, LOC103834695, LOC103830224, LOC103829165, LOC103842701, LOC103841124, LOC103871042, LOC103838074, LOC103859099, LOC103831799, LOC103847438, LOC103844293, LOC103864030, LOC103874716, LOC103859990,
LOC103834743, LOC103834635, LOC103855561, LOC103861554, LOC103838346, LOC103828079, LOC103843355, LOC103865340, LOC103865553, LOC103838671, LOC103868387, LOC103857810, LOC103854159, TRNAL-CAA, LOC103846349, LOC103840142, LOC103863779, LOC103872615, LOC103842540, LOC103249159, LOC103864328, LOC103847431, LOC103863515, LOC103838351, LOC103855169,
LOC103858039, LOC103838131, LOC103867431, LOC103830510, LOC103832329, LOC103837359, LOC103850112, LOC103836914, LOC103869579, LOC103841232, LOC103874363, LOC103874275, LOC103837455, LOC103856215, LOC103870010, LOC103843262, LOC103862822, LOC103846874, LOC103846614, LOC103864291, LOC103855477, LOC103858550, LOC103837607, LOC103842072, LOC103869526,
LOC103861819, LOC103857016, LOC103829564, LOC103857365, LOC103846498, LOC103839330, LOC103827642, LOC103846878, LOC103833079, LOC103843499, LOC103827844, LOC103860555, LOC103840314, LOC103834053, LOC103837695, LOC103851065, LOC103856193, LOC103846871, LOC103863419, LOC103828263, LOC103830033, LOC103865740, LOC103841436, LOC103867300, LOC103872681,
LOC103852012, LOC103869550, LOC103830191, LOC103862733, LOC103870300, LOC103870358, LOC103849681, LOC103855696, LOC103869167, LOC103869948, LOC103832501, LOC103847465, LOC103844371, LOC103835201, LOC103855431, LOC103837664, LOC103854161, LOC103835479, LOC103831244, LOC103872252, LOC103861573, LOC103844390, LOC103871116, LOC103855124, LOC103873150,
LOC103846397, LOC103847102, LOC103862783, LOC103842210, LOC103866914, TRNAY-GUA, LOC103837466, LOC103852195, LOC103831242, LOC103841978, LOC103842657, LOC103844785, LOC103831784, LOC103854382, LOC103853830, LOC103868708, LOC103862757, LOC103853138, LOC103844535, LOC103858487, LOC103868099, LOC103851172, LOC103834043, LOC103843439, LOC103856401,
LOC103868807, LOC103830508, LOC103857636, LOC103840500, LOC103831595, LOC103870932, LOC103847470, LOC103830300, LOC103855619, LOC103858556, LOC103835035, LOC103842858, LOC103844228, LOC103867332, LOC103839348, LOC103832421, LOC103858226, LOC103875265, LOC103856744, LOC103839325, LOC103839852, LOC103867434, LOC103829785, LOC103872730, LOC103873999,
LOC103841487, LOC103872080, LOC103838894, LOC103869727, LOC103850305, LOC103866619, LOC103828421, LOC103860553, LOC103874522, LOC103863384, LOC103874475, LOC103833507, LOC103852580, LOC103830278, LOC103838525, LOC103845694, LOC103867211, LOC103857363, LOC103855071, LOC103836096, LOC103851214, LOC103874364, LOC103831979, LOC103866380, LOC103850229,
LOC103850578, LOC103830437, LOC103836633, LOC103831761, LOC103845716, LOC103829778, LOC103830657, LOC103831594, LOC103828073, LOC103834745, LOC103866231, LOC103867010, LOC103850776, LOC103832166, LOC103833339, LOC103874562, LOC103841065, LOC103836976, LOC103830707, LOC103864553, LOC103832131, LOC103866411, LOC103870475, LOC103835729, LOC103874406,
LOC103857877, LOC103851039, LOC103874526, LOC103858621, LOC103859882, LOC103866034, LOC103852767, LOC103870596, LOC103838443, LOC103829337, LOC103875098, LOC103832611, LOC103872406, LOC103874297, LOC103841596, LOC103852368, LOC103873542, LOC103832001, LOC103834410, LOC103851505, LOC103828085, LOC103855658, LOC103837752, LOC103839907, LOC103837213,
LOC103845275, LOC103870088, LOC103869861, LOC103855498, LOC103845456, LOC103838366, LOC103833437, LOC103850117, LOC103868066, LOC103866975, LOC103851718, LOC103855888, LOC103831631, LOC103871978, LOC103842068, LOC103875264, LOC103873774, LOC103852042, LOC103844017, LOC103859453, LOC103860469, LOC103841408, LOC103865575, LOC103858874, LOC103828682,
LOC103846892, LOC103828157, LOC103849295, LOC103828594, LOC103872082, LOC103842498, LOC103853429, LOC103851907, LOC103844062, LOC103872710, LOC103834958, LOC103856390, LOC103866916, LOC103833932, LOC103847336, LOC103859175, LOC103869497, LOC103865336, LOC103859286, LOC103873905, LOC103859880, LOC103855915, LOC103863782, LOC103845813, LOC103827691,
LOC103863472, LOC103848747, LOC103834656, LOC103846460, LOC103854538, LOC103838149, LOC103832270, LOC103835588, LOC103845058, LOC103845367, LOC103869216, LOC103842120, LOC103835817, LOC103850602, LOC103871511, LOC103831605, LOC103866679, LOC103836156, LOC103872712, LOC103837906, LOC103855594, LOC103843642, LOC103846070, LOC103852053, LOC103830247,
LOC103855813, LOC103857732, LOC103844243, LOC103860115, LOC103848751, LOC103869578, LOC103830660, LOC103867016, LOC103839015, LOC103829176, LOC103836888, LOC103836951, LOC103856714, LOC103848557, LOC103831997, LOC103839036, LOC103862463, LOC103870144, LOC103861663, LOC103856545, LOC103847074, LOC103833881, LOC103856327, LOC103849138, LOC103871419,
LOC103868202, LOC103856646, LOC103860307, LOC103846980, LOC103834171, LOC103835791, LOC103858941, LOC103858693, LOC103836608, LOC103834829, LOC103866360, LOC103829781, LOC103846458, LOC103861968, LOC103867933, LOC103829308, LOC103865519, LOC103849034, LOC103869826, LOC103869595, LOC103851069, LOC103842669, LOC103869699, LOC103857129, LOC103863914,
LOC103868693, LOC103866431, LOC103874686, LOC103867051, LOC103854963, LOC103852923, LOC103866230, LOC103847691, LOC103836348, LOC103854130, LOC103838467, LOC103832022, LOC103850974, LOC103859649, LOC103847393, LOC103833763, LOC103835152, LOC103871694, LOC103830875, LOC103860602, LOC103838839, LOC103855123, LOC103850951, LOC103869054, LOC103871649,
LOC103863788, LOC103839665, LOC103866206, LOC103848830, LOC103835680, LOC103864248, LOC103859703, LOC103858074, LOC103849438, LOC103853325, LOC103846037, LOC103837334, LOC103857741, LOC103859581, LOC103869852, LOC103859454, LOC103857785, LOC103839286, LOC103831141, LOC103874914, LOC103872412, LOC103831919, LOC103865780, LOC103855649, LOC103832666,
LOC103875074, LOC103855059, LOC103832627, LOC103872122, LOC103873639, LOC103840854, LOC103855699, LOC103864921, LOC103840412, LOC103859901, LOC103828970, LOC103857258, LOC103872718, LOC103857165, LOC103868373, LOC103838129, LOC103843866, LOC103854067, LOC103832158, LOC103829709, LOC103844573, LOC103866451, LOC103835392, LOC103835836, LOC103871832,
LOC103852293, LOC103837519, LOC103858699, LOC103865203, LOC103831866, LOC103851594, LOC103869421, LOC103852376, LOC103870724, LOC103866307, LOC103843710, LOC103830489, LOC103837159, LOC103872601, LOC103852513, LOC103836996, LOC103862044, LOC103865105, LOC103844634, LOC103830722, LOC103857844, LOC103856725, LOC103872774, LOC103839071, LOC103829589,
LOC103835908, LOC103874050, LOC103832579, LOC103829409, LOC103843975, LOC103862751, LOC103855584, LOC103849909, LOC103870907, LOC103832805, LOC103861552, LOC103865267, LOC103843552, LOC103835326, LOC103828429, LOC103835820, LOC103865632, LOC103848641, LOC103856971, LOC103839011, LOC103850640, LOC103855622, LOC103840157, LOC103842044, LOC103866544,
LOC103869422, LOC103852564, LOC103827946, LOC103856778, LOC103863287, LOC103852369, LOC103850178, LOC103871224, LOC103834423, LOC103836607, LOC103852450, LOC103870721

Targets with a motif in a conserved element (662):
LOC103845104, LOC103863555, LOC103842259, LOC103831900, LOC103832101, LOC103829480, LOC103870083, LOC103870976, LOC103871288, LOC103871950, LOC103870162, LOC103862298, LOC103860680, LOC103830503, LOC103837684, LOC103861564, LOC103837881, LOC103844751, LOC103859466, LOC103836571, LOC103844673, LOC103830638, LOC103830338, LOC103860159, LOC103871688,
LOC103872633, LOC103873021, LOC103872002, LOC103859542, LOC103863298, LOC103852434, LOC103856483, LOC103842681, LOC103863415, LOC103836797, LOC103868074, LOC103870077, LOC103847708, LOC103840552, LOC103839794, LOC103870528, LOC103832546, LOC103873738, LOC103869205, LOC103840216, LOC103845249, LOC103847698, LOC103831627, LOC103837081, LOC103866409,
LOC103870044, LOC103850208, LOC103834188, LOC103846737, LOC103831331, LOC103866667, LOC103841060, LOC103870506, LOC103851226, LOC103874264, LOC103841262, LOC103873076, LOC103866931, LOC103832639, LOC103842082, LOC103852953, LOC103841392, LOC103867133, LOC103862278, LOC103842453, LOC103865096, LOC103863491, LOC103862444, LOC103859196, LOC103866545,
LOC103832916, LOC103835378, LOC103828025, LOC103862490, LOC103836924, LOC103841577, LOC103875175, LOC103835760, LOC103835470, LOC103873429, LOC103863416, LOC103867135, LOC103830498, LOC103865114, LOC103842957, LOC103865319, LOC103842151, LOC103828106, LOC103858961, LOC103869213, LOC103836177, LOC103860590, LOC103849619, LOC103841891, LOC103873522,
LOC103867240, LOC103863746, LOC103850279, LOC103834384, LOC103863626, LOC103865869, LOC103868720, LOC103851189, LOC103834190, LOC103829536, LOC103840922, LOC103865334, LOC103863505, LOC103866280, LOC103854081, LOC103857518, LOC103869954, LOC103857116, LOC103839543, LOC103844498, LOC103837733, LOC103855759, LOC103831309, LOC103843381, LOC103840487,
LOC103871064, LOC103875021, LOC103839776, LOC103838461, LOC103866775, LOC103831710, LOC103863418, LOC103859441, LOC103870481, LOC103836010, LOC103870189, LOC103865897, LOC103854270, LOC103873479, LOC103851840, LOC103829347, LOC103848725, LOC103869908, TRNAS-UGA, LOC103855607, LOC103862203, LOC103848844, LOC103872422, LOC103857940, LOC103829720,
LOC103862979, LOC103837384, LOC103854397, LOC103858829, LOC103857983, LOC103870142, LOC103856918, LOC103829321, LOC103842296, LOC103844623, LOC103869720, LOC103856855, LOC103872410, LOC103865712, LOC103870973, LOC103835866, LOC103838577, LOC103850005, LOC103839781, LOC103831578, LOC103845228, LOC103856733, LOC103837002, LOC103873023, LOC103869445,
LOC103833019, LOC103860893, LOC103841677, LOC103870012, LOC103836130, LOC103852672, LOC103865805, LOC103871896, LOC103870554, LOC103839811, LOC103837128, LOC103842455, LOC103870257, LOC103827630, LOC103842130, LOC103830979, LOC103864139, LOC103841241, LOC103832015, LOC103844223, LOC103834738, LOC103872378, LOC103865885, LOC103840650, LOC103833578,
LOC103853143, LOC103838614, LOC103843648, LOC103858881, LOC103873838, LOC103863645, LOC103860837, LOC103847360, LOC103860382, LOC103838138, LOC103831944, LOC103829255, LOC103850030, LOC103846721, LOC103851490, LOC103851055, LOC103844796, LOC103874994, LOC103852309, LOC103831330, LOC103848961, LOC103830206, LOC103831706, LOC103836489, LOC103835587,
LOC103837499, LOC103843563, LOC103851188, LOC103859125, LOC103839004, LOC103849323, LOC103860968, LOC103874351, LOC103838211, LOC103841161, LOC103862344, LOC103858904, LOC103829958, LOC103851359, LOC103843151, LOC103829997, LOC103853431, LOC103835029, LOC103836491, LOC103837517, LOC103859440, LOC103869862, LOC103856349, LOC103842430, LOC103852207,
LOC103847683, LOC103831776, LOC103867540, LOC103862436, LOC103859319, LOC103870525, LOC103837679, LOC103862341, LOC103875274, LOC103843649, LOC103830564, LOC103854283, LOC103866366, LOC103848481, LOC103846799, LOC103837118, LOC103854241, LOC103873837, LOC103831447, LOC103862350, LOC103873125, LOC103837273, LOC103874409, LOC103839903, LOC103837276,
LOC103869492, LOC103843675, LOC103857572, LOC103861135, LOC103864261, LOC103836769, LOC103863708, LOC103828088, LOC103850143, LOC103860782, LOC103829512, LOC103846943, LOC103866930, TRNAK-UUU, LOC103855880, LOC103847464, LOC103842946, LOC103834894, LOC103856028, LOC103860402, LOC103854220, LOC103829593, LOC103852116, LOC103869087, LOC103873815,
LOC103854926, LOC103833582, LOC103849064, LOC103842537, LOC103850167, LOC103848836, LOC103832096, LOC103846790, LOC103840846, LOC103864185, LOC103829053, LOC103829906, LOC103873010, LOC103858884, LOC103832591, LOC103843674, LOC103842380, LOC103844616, LOC103858905, LOC103834387, LOC103835503, LOC103249154, LOC103841413, LOC103859190, LOC103839515,
LOC103844959, LOC103836560, LOC103840837, LOC103844888, LOC103837742, LOC103853074, LOC103872005, LOC103870668, LOC103865484, LOC103841406, LOC103869342, LOC103847480, LOC103847219, LOC103843943, LOC103832410, LOC103869382, LOC103851896, LOC103847037, LOC103828718, LOC103857587, LOC103862496, LOC103843723, LOC103870574, LOC103860535, LOC103842128,
LOC103834869, LOC103858410, LOC103852519, LOC103846762, LOC103855501, LOC103842129, LOC103840430, LOC103837558, LOC103832099, LOC103846561, LOC103859095, LOC103856942, LOC103841828, LOC103839144, LOC103843410, LOC103841140, LOC103867049, LOC103836837, LOC103864494, LOC103864288, LOC103841017, LOC103837235, LOC103858760, LOC103861353, LOC103864471,
LOC103844529, LOC103867569, LOC103858533, LOC103830440, LOC103828582, LOC103837083, LOC103870987, LOC103861359, LOC103861043, LOC103839909, LOC103843985, LOC103870037, LOC103864781, LOC103838183, LOC103857200, LOC103863870, LOC103848060, LOC103829423, LOC103865598, LOC103837853, LOC103849760, LOC103835472, LOC103875352, LOC103846800, LOC103846331,
LOC103858372, LOC103858072, LOC103846849, LOC103871496, LOC103860779, LOC103874584, LOC103836668, LOC103860732, LOC103864416, LOC103874200, LOC103838060, LOC103850273, TRNAP-UGG, LOC103857883, LOC103851139, LOC103847576, LOC103828592, LOC103855882, LOC103855883, LOC103838232, LOC103871109, LOC103848827, LOC103844199, LOC103855785, LOC103843514,
LOC103866448, LOC103848571, LOC103855455, LOC103849752, LOC103854806, LOC103870838, LOC103858684, LOC103841545, LOC103859650, LOC103872077, LOC103837172, LOC103829396, LOC103866253, LOC103870891, LOC103830999, LOC103872470, LOC103835069, LOC103852904, LOC103872090, LOC103864974, LOC103843424, LOC103855458, LOC103865356, TRNAR-ACG, LOC103868242,
LOC103854643, LOC103854618, LOC103873423, LOC103851688, LOC103841656, LOC103864977, LOC103863965, LOC103869896, LOC103856861, LOC103847462, LOC103852120, LOC103835022, LOC103851973, LOC103836604, LOC103841145, LOC103857045, LOC103866048, LOC103870845, LOC103848054, LOC103829556, LOC103849710, LOC103829360, LOC103838382, LOC103836575, LOC103855253,
LOC103850771, LOC103843956, LOC103866862, LOC103831294, LOC103870573, LOC103855884, LOC103859795, LOC103862789, LOC103843565, LOC103829454, LOC103832245, LOC103841428, LOC103833351, LOC103863516, LOC103837145, LOC103831231, LOC103841794, LOC103841921, LOC103849727, LOC103841216, LOC103836043, LOC103859208, LOC103835533, LOC103839029, LOC103844549,
LOC103857635, TRNAT-CGU, LOC103873977, LOC103853163, LOC103852738, LOC103854716, LOC103842925, LOC103859586, LOC103859653, LOC103850332, LOC103829768, LOC103850463, LOC103851900, LOC103872782, LOC103836694, LOC103859430, LOC103842237, LOC103846768, LOC103858020, LOC103858581, LOC103829758, LOC103846557, LOC103861098, LOC103839156, LOC103846801,
LOC103871506, LOC103865540, LOC103855900, LOC103838937, LOC103836133, LOC103834253, LOC103835386, LOC103871110, LOC103834986, LOC103872167, LOC103844251, LOC103866937, LOC103831682, LOC103870298, LOC103841537, LOC103874276, LOC103830340, LOC103863108, LOC103863822, LOC103859561, LOC103843109, LOC103857957, LOC103858563, LOC103855350, LOC103855982,
LOC103860465, LOC103827664, LOC103832955, LOC103829591, LOC103857654, LOC103863107, LOC103848777, LOC103839445, LOC103843464, LOC103872587, LOC103828797, LOC103839306, LOC103875312, LOC103830990, LOC103872901, LOC103859216, LOC103874674, LOC103839362, LOC103839526, LOC103853341, LOC103859415, LOC103831683, LOC103837533, LOC103829982, LOC103866076,
LOC103874623, LOC103870466, LOC103864026, TRNAL-AAG, LOC103871584, LOC103842454, LOC103845461, LOC103864919, LOC103843576, LOC103831003, LOC103854754, LOC103837686, LOC103843455, LOC103840967, LOC103873737, LOC103846305, LOC103842541, LOC103873813, LOC103855988, LOC103855586, LOC103861472, LOC103866673, LOC103842923, LOC103851944, TRNAF-GAA,
LOC103841919, LOC103867904, LOC103843036, LOC103852945, LOC103856204, LOC103869615, LOC103841159, LOC103848924, LOC103847129, LOC103872809, LOC103865477, LOC103848869, LOC103850874, LOC103846627, LOC103870125, LOC103839232, LOC103837634, LOC103866242, LOC103852041, LOC103828214, LOC103850864, LOC103862788, LOC103870046, LOC103843941, LOC103848948,
LOC103872767, LOC103863895, LOC103867571, LOC103874798, LOC103841019, LOC103844983, LOC103843566, LOC103861777, TRNAH-GUG, LOC103835827, LOC103831543, LOC103870485, LOC103848172, LOC103864160, LOC103844736, LOC103840718, LOC103832680, LOC103832016, LOC103842991, LOC103874412, LOC103860118, LOC103860836, LOC103827964, LOC103871301, LOC103865709,
LOC103866844, LOC103860926, LOC103857552, LOC103834773, LOC103849213, LOC103870551, LOC103863414, LOC103871895, LOC103843744, LOC103867981, LOC103846501, LOC103831902
